Tyrosine metabolism in Faecalibacterium prausnitzii ERR1022279
Subsystem of AGORA2 Faecalibacterium prausnitzii ERR1022279, a genome-scale metabolic model of Faecalibacterium prausnitzii ERR1022279, version 2.01. It holds 3 reactions and 4 genes.

1. prephenate dehydrogenase, EC 1.3.1.12
   NAD+ + Prephenate -> 3-(4-hydroxyphenyl)pyruvate + CO2 + NADH  (cytosol)
   Genes: ERR1022279.contigs.RAST.CDS.1069

2. Tyrosine Transaminase, EC 2.6.1.1, 2.6.1.5, 2.6.1.57, 2.6.1.9
   2-Oxoglutarate + L-tyrosine <-> 3-(4-hydroxyphenyl)pyruvate + L-glutamate  (cytosol)
   Genes: (ERR1022279.contigs.RAST.CDS.1367 or ERR1022279.contigs.RAST.CDS.1938) or ERR1022279.contigs.RAST.CDS.1938 or (ERR1022279.contigs.RAST.CDS.1796 and unknown gene)

3. PrephenateNADP+ oxidoreductase(decarboxylating), EC 1.3.1.13
   NADP+ + Prephenate -> 3-(4-hydroxyphenyl)pyruvate + CO2 + NADPH  (cytosol)
   Genes: ERR1022279.contigs.RAST.CDS.1069

Genes: ERR1022279.contigs.RAST.CDS.1069, ERR1022279.contigs.RAST.CDS.1367, ERR1022279.contigs.RAST.CDS.1938, ERR1022279.contigs.RAST.CDS.1796